Gut microbiome atlas model msp_0880: Methane metabolism
Organism: unclassified Muribaculaceae (metagenomic species pangenome msp_0880)
4 reactions.
The model file names no subsystems; reactions are grouped by the subsystem or pathway that their identifiers have in BiGG, VMH, KEGG or MetaCyc, so a group may be only a fragment of its pathway.

1. Formate:NADP+ oxidoreductase (rxn00103), EC 1.2.1.43
   NADP + Formate -> NADPH + CO2  (cytosol)

2. ATP:D-fructose-6-phosphate 1-phosphotransferase (rxn00545), EC 2.7.1.11
   ATP + D-fructose-6-phosphate -> ADP + D-fructose-1,6-bisphosphate  (cytosol)

3. D-Fructose-1,6-bisphosphate D-glyceraldehyde-3-phosphate-lyase (rxn00786), EC 4.1.2.13
   D-fructose-1,6-bisphosphate <-> Glycerone-phosphate + Glyceraldehyde3-phosphate  (cytosol)

4. carbon-monoxide,water:ferredoxin oxidoreductase (rxn07189), EC 1.2.7.4
   H2O + CO + Oxidizedferredoxin <-> CO2 + 3 H+ + Reducedferredoxin  (cytosol)